EMBL GEMs Mycobacterium sinense JDM601: Methionine Metabolism
Organism: Mycobacterium sinense JDM601
16 reactions and 13 genes.
The model file names no subsystems; reactions are grouped by the subsystem or pathway that their identifiers have in BiGG, VMH, KEGG or MetaCyc, so a group may be only a fragment of its pathway.

- Acetyl-CoA + L-Homoserine ⇌ CoA + O Acetyl L homoserine in the cytosol. Homoserine O trans acetylase (EC 2.3.1.31), encoded by WP_041318567.1.
- Hydrogen sulfide + O Acetyl L homoserine → Acetate + H+ + L-Homocysteine in the cytosol. O acetylhomoserine  thiol  lyase (EC 2.5.1.49), no gene assigned.
- S-Adenosyl-L-homocysteine + H2O ⇌ Adenosine + L-Homocysteine in the cytosol. Adenosylhomocysteinase (EC 3.3.1.1), encoded by WP_085975723.1.
- L-Homocysteine + L-Serine → L-Cystathionine + H2O in the cytosol. Cystathionine beta synthase (EC 4.2.1.22), encoded by WP_013827965.1.
- L-Cystathionine + H2O → L-Homocysteine + Ammonium + Pyruvate in the cytosol. Cystathionine b-lyase (EC 4.4.1.8), encoded by WP_013828174.1 or WP_013830118.1.
- S-Adenosyl-L-methionine + L-Homocysteine → S-Adenosyl-L-homocysteine + H+ + L-Methionine in the cytosol. Homocysteine S-methyltransferase (EC 2.1.1.10), encoded by WP_013828385.1 or WP_041316936.1.
- ATP + H2O + L-Methionine → S-Adenosyl-L-methionine + Phosphate + Diphosphate in the cytosol. Methionine adenosyltransferase (EC 2.5.1.6), encoded by WP_013829234.1.
- Hydrogen peroxide + L-Methionine → H2O + L-Methionine Sulfoxide in the cytosol. Methionine oxidation (spontaneous), spontaneous (no gene).
- L-Methionine Sulfoxide + Reduced thioredoxin → H2O + L-Methionine + Oxidized thioredoxin in the cytosol. L-methionine-S-oxide reductase (EC 1.8.4.14), encoded by WP_013827025.1.
- Hydrogen peroxide + L-Methionine → H2O + L-methionine-R-sulfoxide in the cytosol. Methionine oxidation 2 (spontaneous), spontaneous (no gene).
- L-methionine-R-sulfoxide + Reduced thioredoxin → H2O + L-Methionine + Oxidized thioredoxin in the cytosol. L-methionine-R-sulfoxide reductase (EC 1.8.4.14), encoded by WP_041318124.1.
- 5-Methyltetrahydrofolate + L-Homocysteine → H+ + L-Methionine + 5,6,7,8-Tetrahydrofolate in the cytosol. Methionine synthase (EC 2.1.1.13), encoded by WP_041317747.1.
- 5-Methyltetrahydrofolate + L-Homocysteine → L-Methionine + 5,6,7,8-Tetrahydrofolate in the cytosol. METS (EC 2.1.1.13), encoded by WP_041317747.1.
- L-Homoserine + Succinyl-CoA → CoA + O-Succinyl-L-homoserine in the cytosol. Homoserine O-succinyltransferase (EC 2.3.1.46), no gene assigned.
- L-Cysteine + O-Succinyl-L-homoserine → L-Cystathionine + H+ + Succinate in the cytosol. O-succinylhomoserine lyase (L-cysteine) (EC 2.5.1.48), encoded by WP_041316821.1 and WP_041317305.1.
- H2O + O-Succinyl-L-homoserine → 2-Oxobutanoate + H+ + Ammonium + Succinate in the cytosol. O succinylhomoserine lyase  elimination   reversible (EC 4.2.99.9), encoded by WP_041316821.1 and WP_041317305.1.